Organism: Blastococcus aurantiacus. Proteins placed by automatic annotation (unreviewed entries).

Sub-pathway: AMP from ADP
Step 1 of 1: adenylate kinase (EC 2.7.4.3). Genes: adk (SAMN05660662_3742, A0A1G7PUK3)
  AMP + ATP = 2 ADP [RHEA:12973]

Sub-pathway: AMP from adenine
Step 1 of 1: adenine phosphoribosyltransferase (EC 2.4.2.7). Genes: apt (SAMN05660662_3467, A0A1G7P767)
  AMP + diphosphate = 5-phospho-alpha-D-ribose 1-diphosphate + adenine [RHEA:16609]

Pathway: AMP biosynthesis via salvage pathway (purine metabolism) in Blastococcus aurantiacus.
